Pentose phosphate pathway in Streptomyces indicus

Class: Carbohydrate degradation. Proteins placed by automatic annotation (unreviewed entries).

Sub-pathway: D-glyceraldehyde 3-phosphate and beta-D-fructose 6-phosphate from D-ribose 5-phosphate and D-xylulose 5-phosphate (non-oxidative stage)
Step 2 of 3: transaldolase (EC 2.2.1.2). Genes: tal (SAMN05421806_113146, A0A1G9FID8)
  D-sedoheptulose 7-phosphate + D-glyceraldehyde 3-phosphate = D-erythrose 4-phosphate + beta-D-fructose 6-phosphate [RHEA:17053]

Sub-pathway: D-ribulose 5-phosphate from D-glucose 6-phosphate (oxidative stage)
Step 1 of 3: glucose-6-phosphate dehydrogenase (NADP(+)) (EC 1.1.1.49); glucose-6-phosphate dehydrogenase [NAD(P)(+)] (EC 1.1.1.363). Genes: zwf (SAMN05421806_113147, A0A1G9FII2)
  D-glucose 6-phosphate + NADP(+) = 6-phospho-D-glucono-1,5-lactone + NADPH + H(+) [RHEA:15841]
Step 2 of 3: 6-phosphogluconolactonase (EC 3.1.1.31). Genes: pgl (SAMN05421806_113149, A0A1G9FII6)
  6-phospho-D-glucono-1,5-lactone + H2O = 6-phospho-D-gluconate + H(+) [RHEA:12556]
Step 3 of 3: phosphogluconate dehydrogenase (NADP(+)-dependent, decarboxylating) (EC 1.1.1.44). Genes: SAMN05421806_101573 (A0A1G8U178)
  6-phospho-D-gluconate + NADP(+) = D-ribulose 5-phosphate + CO2 + NADPH [RHEA:10116]
